Myo-inositol biosynthesis in Bombus impatiens

Class: Polyol metabolism. Proteins placed by automatic annotation (unreviewed entries).

Sub-pathway: myo-inositol from D-glucose 6-phosphate
Step 1 of 2: inositol-3-phosphate synthase (EC 5.5.1.4). Genes: LOC100741243 (A0A6P3DNH0)
  D-glucose 6-phosphate = 1D-myo-inositol 3-phosphate [RHEA:10716]
Step 2 of 2: inositol-phosphate phosphatase (EC 3.1.3.25). Genes: LOC100748354 (A0A6P3DQM0), LOC100744827 (A0A6P3E234), LOC100748111 (A0A6P3V515), LOC100748475 (A0A6P3V823)
  a myo-inositol phosphate + H2O = myo-inositol + phosphate [RHEA:24056]
